Folate biosynthesis in Pseudomonas chlororaphis
Subsystem of Pseudomonas_chlororaphis_subsp__chlororaphis_GP72_SEED_model (auz107/DS_Lab), a genome-scale metabolic model of Pseudomonas chlororaphis. It holds 13 reactions and 11 genes.
The model file names no subsystems; reactions are grouped by the subsystem or pathway that their identifiers have in BiGG, VMH, KEGG or MetaCyc, so a group may be only a fragment of its pathway.

1. GTP 7,8-8,9-dihydrolase (rxn00302_c0), EC 3.5.4.16
   H2O + GTP -> Formamidopyrimidine nucleoside triphosphate  (cytosol_0)
   Genes: (kb|g.24349.CDS.4657 or kb|g.24349.CDS.616) or kb|g.24349.CDS.3550

2. Formamidopyrimidine nucleoside triphosphate 7,8-8,9-dihydrolase (rxn03419_c0), EC 3.5.4.16
   H2O + Formamidopyrimidine nucleoside triphosphate <-> H+ + 2,5-Diaminopyrimidine nucleoside triphosphate + Formate  (cytosol_0)
   Genes: (kb|g.24349.CDS.4657 or kb|g.24349.CDS.616) or kb|g.24349.CDS.3550

3. GTP 7,8-8,9-dihydrolase (rxn03421_c0), EC 6.-.-.-
   2,5-Diaminopyrimidine nucleoside triphosphate <-> 2,5-Diamino-6-(5'-triphosphoryl-3',4'-trihydroxy-2'-oxopentyl)- amino-4-oxopyrimidine  (cytosol_0)
   Genes: (kb|g.24349.CDS.4657 or kb|g.24349.CDS.616) or kb|g.24349.CDS.3550

4. 2-Amino-4-hydroxy-6-(erythro-1,2,3-trihydroxypropyl) (rxn03174_c0), EC 3.5.4.16
   2,5-Diamino-6-(5'-triphosphoryl-3',4'-trihydroxy-2'-oxopentyl)- amino-4-oxopyrimidine -> H2O + 7,8-Dihydroneopterin 3'-triphosphate  (cytosol_0)
   Genes: (kb|g.24349.CDS.4657 or kb|g.24349.CDS.616) or kb|g.24349.CDS.3550

5. 2-Amino-4-hydroxy-6-(erythro-1,2,3-trihydroxypropyl) (rxn03167_c0), EC 3.1.3.1
   3 H2O + 7,8-Dihydroneopterin 3'-triphosphate -> 3 H+ + 3 Phosphate + Dihydroneopterin  (cytosol_0)
   Genes: unknown gene

6. 2-Amino-4-hydroxy-6-(D-erythro-1,2,3-trihydroxypropyl)-7,8- (rxn02504_c0), EC 4.1.2.25
   Dihydroneopterin <-> 6-hydroxymethyl dihydropterin + Glycolaldehyde  (cytosol_0)
   Genes: kb|g.24349.CDS.3987

7. 2-Amino-4-hydroxy-6-hydroxymethyl-7,8-dihydropteridine:4- (rxn02200_c0), EC 2.5.1.15
   6-hydroxymethyl dihydropterin + ABEE <-> Dihydropteroate + H2O  (cytosol_0)
   Genes: kb|g.24349.CDS.503

8. 7,8-dihydropteroate:L-glutamate ligase (ADP-forming) (rxn01603_c0), EC 6.3.2.17
   Dihydropteroate + ATP + L-Glutamate -> H+ + Dihydrofolate + Phosphate + ADP  (cytosol_0)
   Genes: kb|g.24349.CDS.5098 and kb|g.24349.CDS.5098

9. ATP:2-amino-4-hydroxy-6-hydroxymethyl-7,8-dihydropteridine (rxn02503_c0), EC 2.7.6.3
   6-hydroxymethyl dihydropterin + ATP <-> AMP + 2-Amino-4-hydroxy-6-hydroxymethyl-7-8-dihydropteridinediphosphate  (cytosol_0)
   Genes: kb|g.24349.CDS.3998 or kb|g.24349.CDS.3510

10. 2-Amino-4-hydroxy-6-hydroxymethyl-7,8-dihydropteridine- (rxn02201_c0), EC 2.5.1.15
   2-Amino-4-hydroxy-6-hydroxymethyl-7-8-dihydropteridinediphosphate + ABEE -> Dihydropteroate + PPi  (cytosol_0)
   Genes: kb|g.24349.CDS.503

11. chorismate:L-glutamine aminotransferase (rxn01257_c0), EC 2.6.1.85
   L-Glutamine + Chorismate <-> ADC + L-Glutamate  (cytosol_0)
   Genes: kb|g.24349.CDS.5885 or kb|g.24349.CDS.1290 or kb|g.24349.CDS.1290

12. Tetrahydrofolate:L-glutamate gamma-ligase (ADP-forming) (rxn00689_c0), EC 6.3.2.17
   ATP + Tetrahydrofolate + L-Glutamate -> H+ + Phosphate + THF-L-glutamate + ADP  (cytosol_0)
   Genes: kb|g.24349.CDS.5098 and kb|g.24349.CDS.5098

13. 4-amino-4-deoxychorismate pyruvate-lyase (rxn03841_c0), EC 4.1.3.38
   ADC -> H+ + Pyruvate + ABEE  (cytosol_0)
   Genes: kb|g.24349.CDS.893